A KEGG organism pathway
Organism: Sporosarcina jeotgali (Prokaryotes > Bacteria > Bacilli > Sporosarcina)
Genes are placed on KEGG's reference pathway by orthology. The organism may not use every step.
Only part of this genome's gene assignments is listed here.

Reactions:
3-Hydroxy-3-(4-methylpent-3-en-1-yl)glutaryl-CoA => 7-Methyl-3-oxo-6-octenoyl-CoA. 3-Hydroxy-3-(4-methylpent-3-en-1-yl)glutaryl-CoA <=> 7-Methyl-3-oxo-6-octenoyl-CoA + Acetate (R08090, EC 4.1.3.4). Catalysed by hydroxymethylglutaryl-CoA lyase: PGH26_05370.
7-Methyl-3-oxo-6-octenoyl-CoA => 5-Methylhex-4-enoyl-CoA. 7-Methyl-3-oxo-6-octenoyl-CoA + CoA <=> 5-Methylhex-4-enoyl-CoA + Acetyl-CoA (R08091, EC 2.3.1.16). Catalysed by acetyl-CoA acyltransferase: PGH26_11175.
5-Methyl-3-oxo-4-hexenoyl-CoA => 3-Methylcrotonyl-CoA. 5-Methyl-3-oxo-4-hexenoyl-CoA + CoA <=> 3-Methylcrotonyl-CoA + Acetyl-CoA (R08095, EC 2.3.1.16). Catalysed by acetyl-CoA acyltransferase: PGH26_11175.

This pathway is Pinene, camphor and geraniol degradation - Sporosarcina jeotgali.
KEGG pathway sjt00907
Class: Metabolism > Metabolism of terpenoids and polyketides
